# Viral life cycle - HIV-1 - Plasmodium gaboni
KEGG pathway pgab03250
Organism: Plasmodium gaboni (Eukaryotes > Protists > Alveolates > Apicomplexans)
Projected from a reference pathway through KEGG orthologs, so not all of it need apply to this organism.
Class: Genetic Information Processing > Information processing in viruses

## Interactions and regulation (reference wiring, genes placed by orthology)
- PGSY75_1117700 [RAN] binds PGSY75_0302900 [XPO1].

## Genes
- PGSY75_0302900: exportin-1 [K14290]
- PGSY75_0610900: transcription elongation factor SPT5 [K15172]
- PGSY75_0823300: histone acetyltransferase GCN5 [K06062; EC 2.3.1.48]
- PGSY75_1030000: transcription elongation factor SPT4 [K15171]
- PGSY75_1117700: GTP-binding nuclear protein Ran [K07936]
- PGSY75_1239000: deoxynucleoside triphosphate triphosphohydrolase SAMHD1 [K22544; EC 3.1.5.-]
- PGSY75_1243500: charged multivesicular body protein 4A/B [K12194]
- PGSY75_1457500: vacuolar protein-sorting-associated protein 4 [K12196]

## Related pathways
- Nucleocytoplasmic transport; Endocytosis
